UMP biosynthesis via de novo pathway in Geodermatophilus aquaeductus

Class: Pyrimidine metabolism. Proteins placed by automatic annotation (unreviewed entries).

Sub-pathway: (S)-dihydroorotate from bicarbonate
Step 1 of 3: carbamoyl-phosphate synthase (glutamine-hydrolyzing) (EC 6.3.5.5); glutaminase (EC 3.5.1.2). Genes: carA (SAMN06273567_103100, A0A521DEX0)
  hydrogencarbonate + L-glutamine + 2 ATP + H2O = carbamoyl phosphate + L-glutamate + 2 ADP + phosphate + 2 H(+) [RHEA:18633]
  L-glutamine + H2O = L-glutamate + NH4(+) [RHEA:15889]
Step 1 of 3: carbamoyl-phosphate synthase (glutamine-hydrolyzing) (EC 6.3.5.5); carbamoyl-phosphate synthase (ammonia) (EC 6.3.4.16). Genes: carB (SAMN06273567_10399, A0A521DDC1)
  hydrogencarbonate + L-glutamine + 2 ATP + H2O = carbamoyl phosphate + L-glutamate + 2 ADP + phosphate + 2 H(+) [RHEA:18633]
  hydrogencarbonate + NH4(+) + 2 ATP = carbamoyl phosphate + 2 ADP + phosphate + 2 H(+) [RHEA:18029]
Step 2 of 3: aspartate carbamoyltransferase (EC 2.1.3.2). Genes: pyrB (SAMN06273567_103102, A0A521DDI7)
  carbamoyl phosphate + L-aspartate = N-carbamoyl-L-aspartate + phosphate + H(+) [RHEA:20013]
Step 3 of 3: dihydroorotase (EC 3.5.2.3). Genes: pyrC (SAMN06273567_103101, A0A521DD13)
  (S)-dihydroorotate + H2O = N-carbamoyl-L-aspartate + H(+) [RHEA:24296]

Sub-pathway: UMP from orotate
Step 1 of 2: orotate phosphoribosyltransferase (EC 2.4.2.10). Genes: pyrE (SAMN06273567_101461, A0A521AZF3)
  orotidine 5'-phosphate + diphosphate = orotate + 5-phospho-alpha-D-ribose 1-diphosphate [RHEA:10380]
Step 2 of 2: orotidine-5'-phosphate decarboxylase (EC 4.1.1.23). Genes: pyrF (SAMN06273567_10397, A0A521DDC7)
  orotidine 5'-phosphate + H(+) = UMP + CO2 [RHEA:11596]
